Organism: Thiomonas delicata. Proteins placed by automatic annotation (unreviewed entries).

Sub-pathway: dUMP from dCTP (dUTP route)
Step 1 of 2: dCTP deaminase (EC 3.5.4.13). Genes: dcd (THIARS_60560, A0A238D3H9)
  dCTP + H2O + H(+) = dUTP + NH4(+) [RHEA:22680]
Step 2 of 2: dUTP diphosphatase (EC 3.6.1.23). Genes: dut (THIARS_61043, A0A238D582)
  dUTP + H2O = dUMP + diphosphate + H(+) [RHEA:10248]

Pathway: dUMP biosynthesis (pyrimidine metabolism) in Thiomonas delicata.
